L-isoleucine biosynthesis in Candidatus Jidaibacter acanthamoebae

Class: Amino-acid biosynthesis. Proteins placed by automatic annotation (unreviewed entries).

Sub-pathway: L-isoleucine from 2-oxobutanoate
Step 4 of 4: branched-chain-amino-acid transaminase (EC 2.6.1.42). Genes: ilvE_2 (NF27_HS00250, A0A0C1QJV9)
  L-valine + 2-oxoglutarate = 3-methyl-2-oxobutanoate + L-glutamate [RHEA:24813]
  L-leucine + 2-oxoglutarate = 4-methyl-2-oxopentanoate + L-glutamate [RHEA:18321]
  L-isoleucine + 2-oxoglutarate = (S)-3-methyl-2-oxopentanoate + L-glutamate [RHEA:24801]
